Organism: Tepidimonas thermarum. Proteins placed by automatic annotation (unreviewed entries).

Sub-pathway: L-cysteine from L-serine
Step 2 of 2: cysteine synthase (EC 2.5.1.47). Genes: cysM (Tther_02188, A0A554WXL1)
  O-acetyl-L-serine + hydrogen sulfide = L-cysteine + acetate [RHEA:14829]

Pathway: L-cysteine biosynthesis (amino-acid biosynthesis) in Tepidimonas thermarum.
